Arginine and proline metabolism in Galbibacter marinus ck I2 15
Subsystem of EMBL GEMs Galbibacter marinus ck I2 15, a genome-scale metabolic model of Galbibacter marinus ck I2 15. It holds 24 reactions and 22 genes.
The model file names no subsystems; reactions are grouped by the subsystem or pathway that their identifiers have in BiGG, VMH, KEGG or MetaCyc, so a group may be only a fragment of its pathway.

- N2-Acetyl-L-ornithine + H2O => Acetate + Ornithine in the cytosol. Acetylornithine deacetylase (EC 3.5.1.16), no gene assigned.
- Carbamoyl phosphate + Ornithine <=> L-Citrulline + H+ + Phosphate in the cytosol. Ornithine carbamoyltransferase (EC 2.1.3.3), encoded by WP_008991985.1.
- L-Aspartate + ATP + L-Citrulline => AMP + N(omega)-(L-Arginino)succinate + H+ + Diphosphate in the cytosol. Argininosuccinate synthase (EC 6.3.4.5), encoded by WP_008991992.1.
- N(omega)-(L-Arginino)succinate <=> L-Arginine + Fumarate in the cytosol. Argininosuccinate lyase (EC 4.3.2.1), encoded by WP_008991982.1.
- L-Arginine + H+ => Agmatine + CO2 in the cytosol. Arginine decarboxylase (EC 4.1.1.19), encoded by WP_008990631.1.
- Agmatine + H2O => Putrescine + Urea in the cytosol. Agmatinase (EC 3.5.3.11), encoded by WP_008990632.1 or WP_008991663.1.
- 2-Oxoglutarate + Putrescine => 4-Aminobutanal + L-Glutamate in the cytosol. Putrescine Transaminase (EC 2.6.1.82), encoded by WP_008992396.1.
- 4-Aminobutanal + H2O + NAD+ => 4-Aminobutanoate + 2 H+ + NADH in the cytosol. Aminobutyraldehyde dehydrogenase (EC 1.2.1.3), encoded by WP_008990590.1.
- Acetyl-CoA + L-Glutamate => N-Acetyl-L-glutamate + CoA + H+ in the cytosol. N-acetylglutamate synthase (EC 2.3.1.1), encoded by WP_008991993.1.
- N-Acetyl-L-glutamate + ATP => N-Acetyl-L-glutamyl 5-phosphate + ADP in the cytosol. Acetylglutamate kinase (EC 2.7.2.8), encoded by WP_008991984.1.
- N-Acetyl-L-glutamate 5-semialdehyde + NADP+ + Phosphate <=> N-Acetyl-L-glutamyl 5-phosphate + H+ + NADPH in the cytosol. N-acetyl-g-glutamyl-phosphate reductase (EC 1.2.1.38), encoded by WP_008991991.1.
- N2-Acetyl-L-ornithine + 2-Oxoglutarate <=> N-Acetyl-L-glutamate 5-semialdehyde + L-Glutamate in the cytosol. Acetylornithine transaminase (EC 2.6.1.11), encoded by WP_008991989.1 or WP_008992396.1.
- ATP + L-Glutamate => ADP + L-Glutamate 5-phosphate in the cytosol. Glutamate 5-kinase (EC 2.7.2.11), encoded by WP_008991986.1 or WP_008991987.1.
- L-Glutamate 5-phosphate + H+ + NADPH => L-Glutamate 5-semialdehyde + NADP+ + Phosphate in the cytosol. Glutamate-5-semialdehyde dehydrogenase (EC 1.2.1.41), encoded by WP_008991988.1.
- L-Glutamate 5-semialdehyde => 1-Pyrroline-5-carboxylate + H+ + H2O in the cytosol. L-glutamate 5-semialdehyde dehydratase (spontaneous), spontaneous (no gene).
- 1-Pyrroline-5-carboxylate + 2 H2O + NAD+ => L-Glutamate + H+ + NADH in the cytosol. 1-pyrroline-5-carboxylate dehydrogenase (EC 1.5.1.12), encoded by WP_008990629.1 or WP_008991251.1.
- 1-Pyrroline-5-carboxylate + 2 H+ + NADPH => NADP+ + L-Proline in the cytosol. Pyrroline-5-carboxylate reductase (EC 1.5.1.2), encoded by WP_008991990.1.
- FAD + L-Proline => 1-Pyrroline-5-carboxylate + FADH2 + H+ in the cytosol. Proline dehydrogenase (EC 1.5.99.8), encoded by WP_008990629.1.
- 1-Pyrroline-5-carboxylate + 2 H+ + NADH => NAD+ + L-Proline in the cytosol. Pyrroline-5-carboxylate reductase(nadh) (EC 1.5.99.8), encoded by WP_008991990.1.
- 2-Oxoglutarate + Ornithine => L-Glutamate + L-Glutamate 5-semialdehyde in the cytosol. Ornithine transaminase (EC 2.6.1.13), encoded by WP_008991989.1 or WP_008992396.1.
- H2O + L-Prolinylglycine => Glycine + L-Proline in the cytosol. Aminopeptidase (pro-gly), encoded by WP_008992444.1.
- 2 ATP + L-Glutamine + H2O + Bicarbonate => 2 ADP + Carbamoyl phosphate + L-Glutamate + 2 H+ + Phosphate in the cytosol. Carbamoyl-phosphate synthase (glutamine-hydrolysing) (EC 6.3.5.5), encoded by WP_008990397.1 or WP_008992250.1 or (WP_008990397.1 and WP_008992250.1).
- H2O + NAD+ + Succinic semialdehyde => 2 H+ + NADH + Succinate in the cytosol. Succinate-semialdehyde dehydrogenase (NAD) (EC 1.2.1.24), encoded by WP_008990279.1.
- H2O + NADP+ + Succinic semialdehyde => 2 H+ + NADPH + Succinate in the cytosol. Succinate-semialdehyde dehydrogenase (NADP) (EC 1.2.1.79), encoded by WP_008990279.1.

Genes: WP_008990590.1, WP_008991984.1, WP_008991993.1, WP_008991989.1, WP_008992396.1, WP_008990632.1, WP_008991663.1, WP_008991991.1, WP_008992444.1, WP_008990631.1, WP_008991982.1, WP_008991992.1, WP_008990397.1, WP_008992250.1, WP_008991988.1, WP_008991986.1, WP_008991987.1, WP_008991985.1, WP_008990629.1, WP_008991251.1, WP_008991990.1, WP_008990279.1